Protein translocation > endoplasmic reticulum > co-translational insertion system
Oryza brachyantha, MapMan bin assignment (PLAZA 5.0)

Identifier: 23.3.1
Parent bin: Protein translocation > endoplasmic reticulum
Child terms with annotated genes: Protein translocation > endoplasmic reticulum > co-translational insertion system > SRP (signal recognition particle) complex (7); Protein translocation > endoplasmic reticulum > co-translational insertion system > SRP (signal recognition particle) receptor complex (3); Protein translocation > endoplasmic reticulum > co-translational insertion system > Sec61 subcomplex (9); Protein translocation > endoplasmic reticulum > co-translational insertion system > accessory component Sec62 (1); Protein translocation > endoplasmic reticulum > co-translational insertion system > accessory component Sec63 (1); Protein translocation > endoplasmic reticulum > co-translational insertion system > accessory component TPR7 (2)

Protein translocation > endoplasmic reticulum > co-translational insertion system > SRP (signal recognition particle) complex (7):
LOC102703308, LOC102699405, LOC102714429, LOC102712451, OB04G32760, LOC102713280, LOC102715432

Protein translocation > endoplasmic reticulum > co-translational insertion system > SRP (signal recognition particle) receptor complex (3):
LOC102712837, LOC102718577, OB03G10370

Protein translocation > endoplasmic reticulum > co-translational insertion system > Sec61 subcomplex (9):
OB01G29560 OB02G15200 LOC102720411 LOC102702272 OB12G14270 OB11G10050 OB06G30940 OB12G10220 LOC102717822

Protein translocation > endoplasmic reticulum > co-translational insertion system > accessory component Sec62 (1):
LOC102721803

Protein translocation > endoplasmic reticulum > co-translational insertion system > accessory component Sec63 (1):
- LOC102721725 (dnaJ protein ERDJ2)

Protein translocation > endoplasmic reticulum > co-translational insertion system > accessory component TPR7 (2):
LOC102712918, OB04G20590
